One subsystem of AGORA2 Brachyspira aalborgi PC3714II, a genome-scale metabolic model of Brachyspira aalborgi PC3714II, version 2.01: 9 reactions and 7 genes.

1. acetyl-CoA C-acyltransferase (butanoyl-CoA) (r), EC 2.3.1.16
   Acetyl-CoA + Butanoyl-CoA <=> 3-Oxohexanoyl-CoA + CoA  (cytosol)
   Genes: Brachyspira_aalborgi_PC3714II__.RAST.CDS.97 or Brachyspira_aalborgi_PC3714II__.RAST.CDS.97

2. acetyl-CoA C-acyltransferase (hexanoyl-CoA) (r), EC 2.3.1.16
   Acetyl-CoA + Hexanoyl-CoA (n-C6:0CoA) <=> 3-Oxooctanoyl-CoA + CoA  (cytosol)
   Genes: Brachyspira_aalborgi_PC3714II__.RAST.CDS.97

3. acetyl-CoA C-acyltransferase (octanoyl-CoA) (r), EC 2.3.1.16
   Acetyl-CoA + Octanoyl-CoA (n-C8:0CoA) <=> 3-Oxodecanoyl-CoA + CoA  (cytosol)
   Genes: Brachyspira_aalborgi_PC3714II__.RAST.CDS.97

4. acetyl-CoA C-acyltransferase (decanoyl-CoA) (r), EC 2.3.1.16
   Acetyl-CoA + Decanoyl-CoA (n-C10:0CoA) <=> 3-Oxododecanoyl-CoA + CoA  (cytosol)
   Genes: Brachyspira_aalborgi_PC3714II__.RAST.CDS.97

5. acetyl-CoA C-acyltransferase (dodecanoyl-CoA) (r), EC 2.3.1.16
   Acetyl-CoA + Dodecanoyl-CoA (n-C12:0CoA) <=> 3-Oxotetradecanoyl-CoA + CoA  (cytosol)
   Genes: Brachyspira_aalborgi_PC3714II__.RAST.CDS.97

6. acetyl-CoA C-acyltransferase (tetradecanoyl-CoA) (r), EC 2.3.1.16
   Acetyl-CoA + Tetradecanoyl-CoA (n-C14:0CoA) <=> 3-oxopalmitoyl-CoA(4-) + CoA  (cytosol)
   Genes: Brachyspira_aalborgi_PC3714II__.RAST.CDS.97

7. Acetyl Coenzyme A Carboxylase, EC 6.4.1.2
   Acetyl-CoA + ATP + Bicarbonate => ADP + H+ + Malonyl-CoA + phosphate  (cytosol)
   Genes: Brachyspira_aalborgi_PC3714II__.RAST.CDS.2141

8. Malonyl Coenzyme A-Acp Transacylase, EC 2.3.1.85
   acyl carrier protein + Malonyl-CoA <=> CoA + Malonyl-[acyl-carrier protein]  (cytosol)
   Genes: Brachyspira_aalborgi_PC3714II__.RAST.CDS.1923

9. Acetyl Coenzyme A Acp Transacylase, EC 2.3.1.38
   acyl carrier protein + Acetyl-CoA <=> Acetyl-ACP + CoA  (cytosol)
   Genes: (Brachyspira_aalborgi_PC3714II__.RAST.CDS.1355 or Brachyspira_aalborgi_PC3714II__.RAST.CDS.433 or Brachyspira_aalborgi_PC3714II__.RAST.CDS.2599) and Brachyspira_aalborgi_PC3714II__.RAST.CDS.326

Subsystem: Fatty acid oxidation